MapMan bin: External stimuli response > light > red/far red light
Species: Olea europaea
Database: MapMan bin assignment (PLAZA 5.0)
Identifier: 26.1.1
Parent bin: External stimuli response > light
Child terms with annotated genes: External stimuli response > light > red/far red light > phytochrome photoreceptor (PHY) (6); External stimuli response > light > red/far red light > PHY-A translocation regulator (FHY1/FHL) (2); External stimuli response > light > red/far red light > substrate adaptor module of CUL4-DDB1 ubiquitin ligase complex (4); External stimuli response > light > red/far red light > substrate adaptor of  phytochrome signalling SCF ubiquitin ligase (EID1) (1); External stimuli response > light > red/far red light > substrate adaptor of phytochrome signalling SCF ubiquitin ligase (AFR) (3); External stimuli response > light > red/far red light > transcriptional regulator (PIF) (3)

External stimuli response > light > red/far red light > phytochrome photoreceptor (PHY) (6):
Oeu000176.1, Oeu003760.1, Oeu006908.1, Oeu021520.1, Oeu033694.2, Oeu046874.1

External stimuli response > light > red/far red light > PHY-A translocation regulator (FHY1/FHL) (2):
Oeu001858.1 Oeu023077.1

External stimuli response > light > red/far red light > substrate adaptor module of CUL4-DDB1 ubiquitin ligase complex (4):
- Oeu003164.1
- Oeu039364.1
- Oeu046820.2
- Oeu063536.1

External stimuli response > light > red/far red light > substrate adaptor of  phytochrome signalling SCF ubiquitin ligase (EID1) (1):
- Oeu011455.1

External stimuli response > light > red/far red light > substrate adaptor of phytochrome signalling SCF ubiquitin ligase (AFR) (3):
- Oeu034141.1
- Oeu006650.1
- Oeu031276.1

External stimuli response > light > red/far red light > transcriptional regulator (PIF) (3):
Oeu052106.1, Oeu061909.1, Oeu062798.2
